# External stimuli response > pathogen > pattern-triggered immunity (PTI) network > bacterial elicitor response > FLS2-BAK1 flagellin receptor complex > dynamically associated protein kinase (BIK1)

Organism: Daucus carota
Source: MapMan bin assignment (PLAZA 5.0)

Genes assigned to this bin (3):
- DCAR_005050
- DCAR_005345
- DCAR_010403

Identifier: 26.9.1.1.1.3
Parent bin: External stimuli response > pathogen > pattern-triggered immunity (PTI) network > bacterial elicitor response > FLS2-BAK1 flagellin receptor complex
